Organism: Adhaeribacter soli. Proteins placed by automatic annotation (unreviewed entries).

Sub-pathway: UDP from UMP (UMPK route)
Step 1 of 1: UMP kinase (EC 2.7.4.22). Genes: pyrH (F0P94_11160, A0A5N1J0D1)
  UMP + ATP = UDP + ADP [RHEA:24400]

Sub-pathway: CTP from UDP
Step 2 of 2: CTP synthase (glutamine hydrolyzing) (EC 6.3.4.2). Genes: pyrG (F0P94_02570, A0A5N1J787)
  UTP + L-glutamine + ATP + H2O = CTP + L-glutamate + ADP + phosphate + 2 H(+) [RHEA:26426]
  L-glutamine + H2O = L-glutamate + NH4(+) [RHEA:15889]
  UTP + NH4(+) + ATP = CTP + ADP + phosphate + 2 H(+) [RHEA:16597]

Pathway: CTP biosynthesis via de novo pathway (pyrimidine metabolism) in Adhaeribacter soli.
